Histidine metabolism in Flavobacterium indicum GPTSA100 9 DSM 17447
Subsystem of EMBL GEMs Flavobacterium indicum GPTSA100 9 DSM 17447, a genome-scale metabolic model of Flavobacterium indicum GPTSA100 9 DSM 17447. It holds 14 reactions and 12 genes.
The model file names no subsystems; reactions are grouped by the subsystem or pathway that their identifiers have in BiGG, VMH, KEGG or MetaCyc, so a group may be only a fragment of its pathway.

- ATP + Alpha-D-Ribose 5-phosphate <=> AMP + H+ + 5-Phospho-alpha-D-ribose 1-diphosphate in the cytosol. Phosphoribosylpyrophosphate synthetase (EC 2.7.6.1), encoded by WP_014387244.1.
- ATP + 5-Phospho-alpha-D-ribose 1-diphosphate => Diphosphate + 1-(5-Phosphoribosyl)-ATP in the cytosol. ATP phosphoribosyltransferase (EC 2.4.2.17), encoded by WP_014388482.1.
- H2O + 1-(5-Phosphoribosyl)-ATP => H+ + Diphosphate + 1-(5-Phosphoribosyl)-AMP in the cytosol. Phosphoribosyl-ATP pyrophosphatase (EC 3.6.1.31), encoded by WP_014388475.1 or WP_014388481.1.
- H2O + 1-(5-Phosphoribosyl)-AMP => 1-(5-Phosphoribosyl)-5-[(5-phosphoribosylamino)methylideneamino]imidazole-4-carboxamide in the cytosol. Phosphoribosyl-AMP cyclohydrolase (EC 3.5.4.19), encoded by WP_014388475.1 or WP_014388481.1.
- 1-(5-Phosphoribosyl)-5-[(5-phosphoribosylamino)methylideneamino]imidazole-4-carboxamide <=> 5-[(5-phospho-1-deoxyribulos-1-ylamino)methylideneamino]-1-(5-phosphoribosyl)imidazole-4-carboxamide in the cytosol. 1-(5-phosphoribosyl)-5-[(5-phosphoribosylamino)methylideneamino)imidazole-4-carboxamide isomerase (EC 5.3.1.16), encoded by WP_014388477.1.
- L-Glutamine + 5-[(5-phospho-1-deoxyribulos-1-ylamino)methylideneamino]-1-(5-phosphoribosyl)imidazole-4-carboxamide => 5-Amino-1-(5-Phospho-D-ribosyl)imidazole-4-carboxamide + D-erythro-1-(Imidazol-4-yl)glycerol 3-phosphate + L-Glutamate + H+ in the cytosol. Imidazole-glycerol-3-phosphate synthase (EC 4.1.3.-), encoded by WP_014388476.1.
- D-erythro-1-(Imidazol-4-yl)glycerol 3-phosphate => H2O + 3-(Imidazol-4-yl)-2-oxopropyl phosphate in the cytosol. Imidazoleglycerol-phosphate dehydratase (EC 4.2.1.19), encoded by WP_014388479.1.
- L-Glutamate + 3-(Imidazol-4-yl)-2-oxopropyl phosphate => 2-Oxoglutarate + L-Histidinol phosphate in the cytosol. Histidinol-phosphate transaminase (EC 2.6.1.9), encoded by WP_014388480.1.
- H2O + L-Histidinol phosphate => L-Histidinol + Phosphate in the cytosol. Histidinol-phosphatase (EC 3.1.3.15), encoded by WP_014388479.1.
- H2O + L-Histidinol + 2 Nicotinamide adenine dinucleotide => 3 H+ + L-Histidine + 2 Nicotinamide adenine dinucleotide - reduced in the cytosol. Histidinol dehydrogenase (EC 1.1.1.23), encoded by WP_014388481.1.
- L-Histidine => Ammonium + Urocanate in the cytosol. Histidase r (EC 4.3.1.3), encoded by WP_014387943.1.
- H2O + Urocanate => 4-Imidazolone-5-propanoate in the cytosol. Urocanase (EC 4.2.1.49), encoded by WP_014389236.1.
- H2O + 4-Imidazolone-5-propanoate => H+ + N-Formimidoyl-L-glutamate in the cytosol. Imidazolonepropionase (EC 3.5.2.7), encoded by WP_014387956.1.
- H+ + H2O + N-Formimidoyl-L-glutamate => L-Glutamate + Formamide in the cytosol. Formimidoylglutamase (EC 3.5.3.8), encoded by WP_014389070.1.